# Protein homeostasis > protein quality control > ER Quality Control (ERQC) machinery > BiP chaperone system > ERdj3B-BiP-SDF2 chaperone complex > co-chaperone component ERdj3a

Organism: Oryza brachyantha
Source: MapMan bin assignment (PLAZA 5.0)

Genes assigned to this bin (1):
- LOC102719115 (dnaJ protein ERDJ3B)

Identifier: 19.1.1.2.1.2
Parent bin: Protein homeostasis > protein quality control > ER Quality Control (ERQC) machinery > BiP chaperone system > ERdj3B-BiP-SDF2 chaperone complex
